# Predicted complex COL4A4-LAIR2
Organism: Homo sapiens
Complex Portal accession: CPX-23672

Components:
COL4A4 (Collagen alpha-4(IV) chain, UniProt P53420)
LAIR2 (Leukocyte-associated immunoglobulin-like receptor 2, UniProt Q6ISS4)

hu.MAP: huMAP3_06973.1
Evidence: machine learning method evidence used in automatic assertion (ECO:0008004)